Riboflavin metabolism - Duganella zoogloeoides
KEGG pathway dzo00740
Organism: Duganella zoogloeoides (Prokaryotes > Bacteria > Betaproteobacteria > Duganella)
Projected from a reference pathway through KEGG orthologs, so not all of it need apply to this organism.
Class: Metabolism > Metabolism of cofactors and vitamins

[Riboflavin biosynthesis, plants and bacteria, GTP => riboflavin/FMN/FAD (module M00125, complete in this genome)]
(1) GTP => 2,5-Diamino-6-(5-phospho-D-ribosylamino)pyrimidin-4(3H)-one. GTP + 4 H2O <=> Formate + 2,5-Diamino-6-(5-phospho-D-ribosylamino)pyrimidin-4(3H)-one + 2 Orthophosphate (R00425, EC 3.5.4.25). Catalysed by GTP cyclohydrolase II: ribA (SR858_17615); 3,4-dihydroxy 2-butanone 4-phosphate synthase / GTP cyclohydrolase II: ribBA (SR858_18820).
(2) 2,5-Diamino-6-(5-phospho-D-ribosylamino)pyrimidin-4(3H)-one => 5-Amino-6-(5'-phosphoribosylamino)uracil. 2,5-Diamino-6-(5-phospho-D-ribosylamino)pyrimidin-4(3H)-one + H2O <=> 5-Amino-6-(5'-phosphoribosylamino)uracil + Ammonia (R03459, EC 3.5.4.26). Catalysed by diaminohydroxyphosphoribosylaminopyrimidine deaminase / 5-amino-6-(5-phosphoribosylamino)uracil reductase: ribD (SR858_18845).
(3) 5-Amino-6-(5'-phosphoribosylamino)uracil => 5-Amino-6-(5'-phospho-D-ribitylamino)uracil. 5-Amino-6-(5'-phospho-D-ribitylamino)uracil + NADP+ <=> 5-Amino-6-(5'-phosphoribosylamino)uracil + NADPH + H+ (R03458, EC 1.1.1.193). Catalysed by diaminohydroxyphosphoribosylaminopyrimidine deaminase / 5-amino-6-(5-phosphoribosylamino)uracil reductase: ribD.
(4) 5-Amino-6-(5'-phospho-D-ribitylamino)uracil => 5-Amino-6-(1-D-ribitylamino)uracil. 5-Amino-6-(5'-phospho-D-ribitylamino)uracil + H2O <=> 5-Amino-6-(1-D-ribitylamino)uracil + Orthophosphate (R07280, EC 3.1.3.104). Catalysed by FMN hydrolase / 5-amino-6-(5-phospho-D-ribitylamino)uracil phosphatase: SR858_00610.
(5) New starting compound: D-Ribulose 5-phosphate => L-3,4-Dihydroxybutan-2-one 4-phosphate. D-Ribulose 5-phosphate <=> L-3,4-Dihydroxybutan-2-one 4-phosphate + Formate (R07281, EC 4.1.99.12). Catalysed by 3,4-dihydroxy 2-butanone 4-phosphate synthase: ribB (SR858_17305); 3,4-dihydroxy 2-butanone 4-phosphate synthase / GTP cyclohydrolase II: ribBA.
(6) 5-Amino-6-(1-D-ribitylamino)uracil + L-3,4-Dihydroxybutan-2-one 4-phosphate => 6,7-Dimethyl-8-(D-ribityl)lumazine. 5-Amino-6-(1-D-ribitylamino)uracil + L-3,4-Dihydroxybutan-2-one 4-phosphate <=> 6,7-Dimethyl-8-(D-ribityl)lumazine + 2 H2O + Orthophosphate (R04457, EC 2.5.1.78). Catalysed by 6,7-dimethyl-8-ribityllumazine synthase: ribH (SR858_18815).
(7) 6,7-Dimethyl-8-(D-ribityl)lumazine => Riboflavin. 2 6,7-Dimethyl-8-(D-ribityl)lumazine <=> Riboflavin + 5-Amino-6-(1-D-ribitylamino)uracil (R00066, EC 2.5.1.9). Catalysed by riboflavin synthase: SR858_18840.
(8) Riboflavin => FMN. ATP + Riboflavin <=> ADP + FMN (R00549, EC 2.7.1.26). Catalysed by riboflavin kinase / FMN adenylyltransferase: SR858_04740.
(9) FMN => FAD. ATP + FMN <=> Diphosphate + FAD (R00161, EC 2.7.7.2). Catalysed by riboflavin kinase / FMN adenylyltransferase: SR858_04740.

[Further reactions]
- FMN => Riboflavin. FMN + H2O <=> Riboflavin + Orthophosphate (R00548, EC 3.1.3.102). Catalysed by FMN hydrolase / 5-amino-6-(5-phospho-D-ribitylamino)uracil phosphatase: SR858_00610.
- Reduced FMN => Dimethylbenzimidazole. Reduced FMN + Oxygen <=> Dimethylbenzimidazole + D-Erythrose 4-phosphate + H2O (R09083, EC 1.13.11.79). Catalysed by 5,6-dimethylbenzimidazole synthase: bluB (SR858_23920).
- Dimethylallyl phosphate + Reduced FMN => Prenylated FMNH2. Dimethylallyl phosphate + Reduced FMN <=> Prenylated FMNH2 + Orthophosphate (R11225, EC 2.5.1.129). Catalysed by flavin prenyltransferase: SR858_26805.
- FMN => Reduced FMN. Reduced FMN + NADP+ <=> FMN + NADPH + H+ (R05706, EC 1.5.1.38). Catalysed by FMN reductase: ssuE (SR858_09270), SR858_16365.
- Dimethylallyl diphosphate => Dimethylallyl phosphate. Dimethylallyl diphosphate + H2O <=> Dimethylallyl phosphate + Orthophosphate (R12896, EC 3.6.1.-). Catalysed by ADP-ribose diphosphatase: SR858_17695.

[Modules complete in this genome]
- Riboflavin biosynthesis, plants and bacteria, GTP => riboflavin/FMN/FAD (M00125)
